Phenylacetate degradation in Sulfobacillus harzensis

Class: Aromatic compound metabolism. Proteins placed by automatic annotation (unreviewed entries).

Member: phenylacetate--CoA ligase (EC 6.2.1.30). Genes: HIJ39_02315 (A0A7Y0L0R8)
  2-phenylacetate + ATP + CoA = phenylacetyl-CoA + AMP + diphosphate [RHEA:20956]
